L-phenylalanine biosynthesis in Paucimonas lemoignei

Class: Amino-acid biosynthesis. Proteins placed by automatic annotation (unreviewed entries).

Sub-pathway: phenylpyruvate from prephenate
Step 1 of 1: prephenate dehydratase (EC 4.2.1.51); chorismate mutase (EC 5.4.99.5). Genes: EDC30_10652 (A0A4R3HTV1)
  prephenate + H(+) = 3-phenylpyruvate + CO2 + H2O [RHEA:21648]
  chorismate = prephenate [RHEA:13897]
